L-methionine biosynthesis via salvage pathway in Burkholderia plantarii

Class: Amino-acid biosynthesis. Proteins placed by automatic annotation (unreviewed entries).

Other members. Genes: BGL_1c15420 (A0A0B6RRP3)
